Pentose phosphate pathway in Arachidicoccus ginsenosidivorans

Class: Carbohydrate degradation. Proteins placed by automatic annotation (unreviewed entries).

Sub-pathway: D-ribose 5-phosphate from D-ribulose 5-phosphate (non-oxidative stage)
Step 1 of 1: ribose-5-phosphate isomerase (EC 5.3.1.6). Genes: rpiA (FSB73_09300, A0A5B8VLJ2)
  aldehydo-D-ribose 5-phosphate = D-ribulose 5-phosphate [RHEA:14657]

Sub-pathway: D-ribulose 5-phosphate from D-glucose 6-phosphate (oxidative stage)
Step 1 of 3: glucose-6-phosphate dehydrogenase (NADP(+)) (EC 1.1.1.49); glucose-6-phosphate dehydrogenase [NAD(P)(+)] (EC 1.1.1.363). Genes: zwf (FSB73_18805, A0A5B8VRR0)
  D-glucose 6-phosphate + NADP(+) = 6-phospho-D-glucono-1,5-lactone + NADPH + H(+) [RHEA:15841]
Step 2 of 3: 6-phosphogluconolactonase (EC 3.1.1.31). Genes: pgl (FSB73_18810, A0A5B8VP57)
  6-phospho-D-glucono-1,5-lactone + H2O = 6-phospho-D-gluconate + H(+) [RHEA:12556]
